Organism: Rattus norvegicus (translated from human by orthology)

Regulation collected from pathway and interaction resources:
- A0A0G2JSI8 regulates transcription of [this gene product] [HTRIdb; PMID 20610535]

Target: A0A8I6ACA8
Identifier: A0A8I6ACA8